L-threonine biosynthesis in Niabella drilacis

Class: Amino-acid biosynthesis. Proteins placed by automatic annotation (unreviewed entries).

Sub-pathway: L-threonine from L-aspartate
Step 1 of 5: aspartate kinase (EC 2.7.2.4). Genes: SAMN04487894_102110 (A0A1G6KUJ0), SAMN04487894_11841 (A0A1G6ZGF4)
  L-aspartate + ATP = 4-phospho-L-aspartate + ADP [RHEA:23776]
Step 1 of 5: aspartate kinase (EC 2.7.2.4); homoserine dehydrogenase (EC 1.1.1.3). Genes: SAMN04487894_10793 (A0A1G6T4U8)
  L-aspartate + ATP = 4-phospho-L-aspartate + ADP [RHEA:23776]
  L-homoserine + NAD(+) = L-aspartate 4-semialdehyde + NADH + H(+) [RHEA:15757]
  L-homoserine + NADP(+) = L-aspartate 4-semialdehyde + NADPH + H(+) [RHEA:15761]
Step 2 of 5: aspartate-semialdehyde dehydrogenase (EC 1.2.1.11). Genes: asd (SAMN04487894_104311, A0A1G6Q877)
  L-aspartate 4-semialdehyde + phosphate + NADP(+) = 4-phospho-L-aspartate + NADPH + H(+) [RHEA:24284]
Step 3 of 5: homoserine dehydrogenase (EC 1.1.1.3). Genes: SAMN04487894_101243 (A0A1G6IJI9)
  L-homoserine + NADP(+) = L-aspartate 4-semialdehyde + NADPH + H(+) [RHEA:15761]
Step 4 of 5: homoserine kinase (EC 2.7.1.39). Genes: thrB (SAMN04487894_10794, A0A1G6T4Y6)
  L-homoserine + ATP = O-phospho-L-homoserine + ADP + H(+) [RHEA:13985]
Step 5 of 5: threonine synthase (EC 4.2.3.1). Genes: SAMN04487894_10795 (A0A1G6T554)
  O-phospho-L-homoserine + H2O = L-threonine + phosphate [RHEA:10840]
